Organism: Carpinus fangiana
Source: MapMan bin assignment (PLAZA 5.0)

Genes assigned to this bin (1):
- Cfa013811

MapMan bin: Cell cycle organisation > cytokinesis > preprophase microtubule organization > microtubule orientation-stabilizing factor (SABRE)
Identifier: 13.4.1.5
Parent bin: Cell cycle organisation > cytokinesis > preprophase microtubule organization
